# Wolbachia pipientis Merrill 23

Carbohydrate-active enzymes of this genome, by CAZy family (locus or protein name [GenBank protein]).
Taxonomy ID: 955
Lineage: cellular organisms; Bacteria; Pseudomonadati; Pseudomonadota; Alphaproteobacteria; Rickettsiales; Anaplasmataceae; Wolbachieae; Wolbachia
Glycoside Hydrolases (GH) in 2 proteins; GlycosylTransferases (GT) in 5 proteins; Carbohydrate Esterases (CE) in 1 proteins

GHnc
  ACT91P_00565 [YCC04613.1]
  ACT91P_00070 [YCC04522.1]
GT2
  ACT91P_00360 [YCC04574.1]
GT4
  ACT91P_05625 [YCC04438.1]
GT28
  ACT91P_00830 (MurG) [YCC04656.1]
GT119
  ACT91P_03265 (RodA) [YCC04051.1]
  ACT91P_00510 [YCC04603.1]
CE4
  ACT91P_05090 [YCC04346.1]